Polypeptide chain elongation in Halopseudomonas yangmingensis

Class: Protein biosynthesis. Proteins placed by automatic annotation (unreviewed entries).

Other members. Genes: efp (SAMN05216217_10339, A0A1I4PRL8)
